Organism: Pandoraea terrigena. Proteins placed by automatic annotation (unreviewed entries).

Member: acyl phosphate:glycerol-3-phosphate acyltransferase (EC 2.3.1.275). Genes: plsY (PTE31013_01107, A0A5E4T224)
  an acyl phosphate + sn-glycerol 3-phosphate = a 1-acyl-sn-glycero-3-phosphate + phosphate [RHEA:34075]
Member: phosphate acyltransferase (EC 2.3.1.274). Genes: plsX (PTE31013_01243, A0A5E4TAM9)
  a fatty acyl-[ACP] + phosphate = an acyl phosphate + holo-[ACP] [RHEA:42292]

Pathway: phospholipid metabolism (lipid metabolism) in Pandoraea terrigena.
